GDP-L-fucose biosynthesis via de novo pathway in Rhodoplanes roseus

Class: Nucleotide-sugar biosynthesis. Proteins placed by automatic annotation (unreviewed entries).

Sub-pathway: GDP-L-fucose from GDP-alpha-D-mannose
Step 2 of 2: GDP-L-fucose synthase (EC 1.1.1.271). Genes: fcl (CH341_04380, A0A327LC91)
  GDP-beta-L-fucose + NADP(+) = GDP-4-dehydro-alpha-D-rhamnose + NADPH + H(+) [RHEA:18885]
